L-proline degradation into L-glutamate in Haloferax gibbonsii ATCC 33959

Class: Amino-acid degradation. Proteins placed by automatic annotation (unreviewed entries).

Sub-pathway: L-glutamate from L-proline
Step 1 of 2: proline dehydrogenase (EC 1.5.5.2). Genes: C454_16806 (M0GYG3), C454_05982 (M0HH47)
  L-proline + a quinone = (S)-1-pyrroline-5-carboxylate + a quinol + H(+) [RHEA:23784]
